UMP biosynthesis via de novo pathway in Tepidimonas sediminis

Class: Pyrimidine metabolism. Proteins placed by automatic annotation (unreviewed entries).

Sub-pathway: (S)-dihydroorotate from bicarbonate
Step 1 of 3: carbamoyl-phosphate synthase (glutamine-hydrolyzing) (EC 6.3.5.5); glutaminase (EC 3.5.1.2). Genes: carA (Tsedi_01408, A0A554WPI7)
  hydrogencarbonate + L-glutamine + 2 ATP + H2O = carbamoyl phosphate + L-glutamate + 2 ADP + phosphate + 2 H(+) [RHEA:18633]
  L-glutamine + H2O = L-glutamate + NH4(+) [RHEA:15889]
Step 2 of 3: aspartate carbamoyltransferase (EC 2.1.3.2). Genes: pyrB (Tsedi_02264, A0A554WIG1)
  carbamoyl phosphate + L-aspartate = N-carbamoyl-L-aspartate + phosphate + H(+) [RHEA:20013]
Step 3 of 3: dihydroorotase (EC 3.5.2.3). Genes: pyrC (Tsedi_01703, A0A554WMP5)
  (S)-dihydroorotate + H2O = N-carbamoyl-L-aspartate + H(+) [RHEA:24296]

Sub-pathway: orotate from (S)-dihydroorotate (quinone route)
Step 1 of 1: dihydroorotate dehydrogenase (quinone) (EC 1.3.5.2). Genes: pyrD (Tsedi_00219, A0A554WUX9)
  (S)-dihydroorotate + a quinone = orotate + a quinol [RHEA:30187]

Sub-pathway: UMP from orotate
Step 1 of 2: orotate phosphoribosyltransferase (EC 2.4.2.10). Genes: pyrE_2 (Tsedi_01565, A0A554WP21)
  orotidine 5'-phosphate + diphosphate = orotate + 5-phospho-alpha-D-ribose 1-diphosphate [RHEA:10380]
Step 2 of 2: orotidine-5'-phosphate decarboxylase (EC 4.1.1.23). Genes: pyrF (Tsedi_00484, A0A554WT64)
  orotidine 5'-phosphate + H(+) = UMP + CO2 [RHEA:11596]
